Organism: Bos taurus

Receptors in cell-cell communication lists:
1. TLR2 (Toll-like receptor 2): listed by ConnectomeDB2025; inferred from the human pair; PMID 18195069

Ligand: RNASE2